Pbr018367.1 targets
Pyrus bretschneideri, PlantRegMap

Method: promoter scan with the factor's binding motif, no further support

Genes with the motif in their promoter (257):
Pbr042817.1, Pbr000919.1, Pbr012460.1, Pbr004462.1, Pbr008275.1, Pbr009672.1, Pbr024458.1, Pbr031882.2, Pbr030240.1, Pbr009277.2, Pbr041437.1, Pbr012640.1, Pbr022355.2, Pbr011475.1, Pbr008431.1, Pbr011363.1, Pbr013030.1, Pbr008910.2, Pbr023452.1, Pbr036144.1, Pbr037125.1, Pbr018068.1, Pbr038488.1, Pbr017133.1, Pbr039010.1,
Pbr009671.1, Pbr029898.1, Pbr012748.1, Pbr026267.1, Pbr009169.1, Pbr033132.1, Pbr042476.2, Pbr018611.1, Pbr030279.1, Pbr014877.1, Pbr006273.1, Pbr018486.1, Pbr022473.1, Pbr034733.1, Pbr035065.1, Pbr016450.1, Pbr000123.1, Pbr032531.1, Pbr015487.1, Pbr013466.3, Pbr040202.1, Pbr020608.1, Pbr003451.1, Pbr018169.1, Pbr002287.1,
Pbr036377.1, Pbr005770.1, Pbr014146.1, Pbr026235.1, Pbr008710.1, Pbr042887.1, Pbr018411.1, Pbr017330.1, Pbr028474.1, Pbr018552.1, Pbr009466.1, Pbr002282.1, Pbr013680.1, Pbr016491.1, Pbr031990.1, Pbr039271.1, Pbr013366.1, Pbr020034.1, Pbr010546.1, Pbr018479.1, Pbr040621.1, Pbr013614.1, Pbr031769.1, Pbr025930.1, Pbr021889.1,
Pbr039350.1, Pbr025198.1, Pbr017573.1, Pbr040231.1, Pbr037110.2, Pbr010204.1, Pbr013241.1, Pbr011971.1, Pbr022871.1, Pbr007369.1, Pbr010628.1, Pbr034314.1, Pbr010667.1, Pbr038558.1, Pbr020229.1, Pbr003046.1, Pbr017586.1, Pbr003581.1, Pbr004923.1, Pbr031607.1, Pbr009528.1, Pbr037599.1, Pbr000397.1, Pbr008672.1, Pbr042820.1,
Pbr019091.1, Pbr012247.1, Pbr009419.1, Pbr020847.1, Pbr003247.1, Pbr032845.1, Pbr030287.1, Pbr026719.1, Pbr042674.1, Pbr033401.1, Pbr034826.1, Pbr018495.1, Pbr037313.1, Pbr014545.1, Pbr011585.2, Pbr027476.1, Pbr040336.1, Pbr020376.1, Pbr000042.1, Pbr001183.1, Pbr027555.2, Pbr037997.1, Pbr042735.1, Pbr012773.1, Pbr031073.1,
Pbr033902.1, Pbr018853.1, Pbr017393.1, Pbr016310.4, Pbr017778.1, Pbr007330.1, Pbr003360.2, Pbr039574.1, Pbr003488.1, Pbr024321.1, Pbr015158.1, Pbr040540.1, Pbr015879.2, Pbr026602.1, Pbr028967.1, Pbr026108.1, Pbr039126.1, Pbr025737.1, Pbr014250.1, Pbr015098.1, Pbr038055.1, Pbr012603.1, Pbr005539.1, Pbr001420.1, Pbr020215.1,
Pbr032349.1, Pbr011398.1, Pbr033123.2, Pbr021603.1, Pbr015952.1, Pbr020304.1, Pbr020088.1, Pbr017357.1, Pbr009933.1, Pbr028199.1, Pbr012790.1, Pbr008762.1, Pbr030206.1, Pbr014224.1, Pbr037374.1, Pbr001032.1, Pbr028231.1, Pbr038535.1, Pbr011347.1, Pbr006782.1, Pbr033760.1, Pbr015025.1, Pbr004893.1, Pbr000931.1, Pbr021029.1,
Pbr025051.1, Pbr003758.1, Pbr035477.1, Pbr019667.1, Pbr008000.1, Pbr015569.1, Pbr032514.1, Pbr014801.1, Pbr001430.1, Pbr014794.1, Pbr023277.1, Pbr008243.1, Pbr019493.1, Pbr003245.1, Pbr017533.1, Pbr002885.1, Pbr012238.1, Pbr012255.1, Pbr014591.1, Pbr036084.1, Pbr001532.1, Pbr006383.1, Pbr030481.1, Pbr036052.1, Pbr040012.1,
Pbr027217.2, Pbr027347.1, Pbr020977.1, Pbr028588.1, Pbr012265.1, Pbr008627.1, Pbr015298.1, Pbr014348.1, Pbr029539.1, Pbr014147.1, Pbr026915.1, Pbr031686.1, Pbr020032.1, Pbr010685.1, Pbr039420.1, Pbr005484.1, Pbr002375.1, Pbr004609.1, Pbr004386.2, Pbr025680.1, Pbr010680.1, Pbr015761.1, Pbr030373.1, Pbr016179.1, Pbr027484.1,
Pbr016113.1, Pbr004495.1, Pbr039098.1, Pbr001067.1, Pbr042022.1, Pbr008844.1, Pbr008256.1, Pbr041168.1, Pbr042717.1, Pbr014578.1, Pbr003197.1, Pbr015576.1, Pbr023138.1, Pbr017166.1, Pbr027872.1, Pbr030789.1, Pbr009190.1, Pbr004891.1, Pbr018243.2, Pbr009574.1, Pbr040149.1, Pbr001574.1, Pbr007063.1, Pbr015392.1, Pbr024590.1,
Pbr021307.1, Pbr041480.1, Pbr018437.1, Pbr010857.1, Pbr018940.1, Pbr020093.1, Pbr014983.1
